Pathway: Streptomycin biosynthesis - Polaribacter sejongensis
KEGG pathway pun00521
Organism: Polaribacter sejongensis (Prokaryotes > Bacteria > Bacteroidota > Polaribacter)
The steps and any description are KEGG's general ones. This genome's genes are matched to them by orthology.
Class: Metabolism > Biosynthesis of other secondary metabolites

Streptomycin is an aminocyclitol-aminoglycoside antibiotic produced by Streptomyces griseus. Streptomycin consists of aminocyclitol (streptidine), 6-deoxyhexose (streptose), and N-methyl-L-glucosamine moieties, which are formed by independent biosynthetic pathways. All of the moieties are derived from D-glucose. The streptidine moiety is synthesized via myo-inositol, which is then oxidized at C-1 and transaminated to give scyllo-inosamine. After phosphorylation, the compound is transamidinated by arginine. The same procedure is repeated at the C-3 position. The streptose moiety is made from D-glucose via a dTDP-glucose pathway. The exact biosynthetic route for the N-methyl-L-glucosamine moiety is unknown, though the biosynthetic gene cluster have been proposed.

[dTDP-L-Rha biosynthesis, Glc-1P => dTDP-L-Rha (module M00793, complete in this genome)]
(1) D-Glucose 1-phosphate => dTDP-glucose. dTTP + D-Glucose 1-phosphate <=> Diphosphate + dTDP-glucose (R02328, EC 2.7.7.24). Catalysed by glucose-1-phosphate thymidylyltransferase: rfbA (NQP51_13220), NQP51_13310, NQP51_06820.
(2) dTDP-glucose => dTDP-4-oxo-6-deoxy-D-glucose. dTDP-glucose <=> dTDP-4-oxo-6-deoxy-D-glucose + H2O (R06513, EC 4.2.1.46). Catalysed by dTDP-glucose 4,6-dehydratase: rfbB (NQP51_13215).
(3) dTDP-4-oxo-6-deoxy-D-glucose <=> dTDP-4-dehydro-beta-L-rhamnose (R06514, EC 5.1.3.13). Catalysed by dTDP-4-dehydrorhamnose 3,5-epimerase: rfbC (NQP51_13225).
(4) dTDP-4-dehydro-beta-L-rhamnose => dTDP-L-rhamnose. dTDP-L-rhamnose + NADP+ <=> dTDP-4-dehydro-beta-L-rhamnose + NADPH + H+ (R02777, EC 1.1.1.133). Catalysed by dTDP-4-dehydrorhamnose reductase: NQP51_07145.

[Further reactions]
  D-Glucose 1-phosphate <=> D-Glucose 6-phosphate (R08639, EC 5.4.2.2). Catalysed by phosphoglucomutase: NQP51_05845.

[Compounds on the reference map, across all species]
D-Glucose; D-Glucose 6-phosphate; D-Glucose 1-phosphate; myo-Inositol; Streptomycin; dTDP-4-dehydro-beta-L-rhamnose; 2,4,6/3,5-Pentahydroxycyclohexanone; dTDP-glucose; Streptidine 6-phosphate; Streptomycin 6-phosphate; 1-Amino-1-deoxy-scyllo-inositol; Dihydrostreptomycin 6-phosphate; 1-Amino-1-deoxy-scyllo-inositol 4-phosphate; 1-Guanidino-1-deoxy-scyllo-inositol 4-phosphate; 1D-1-Guanidino-3-amino-1,3-dideoxy-scyllo-inositol; dTDP-L-rhamnose; dTDP-L-dihydrostreptose; 1D-myo-Inositol 3-phosphate; 1-Guanidino-1-deoxy-scyllo-inositol; 1D-1-Guanidino-1-deoxy-3-dehydro-scyllo-inositol; O-(1->4)-alpha-L-Dihydrostreptosyl-streptidine 6-phosphate; NDP-N-methyl-L-glucosamine; N1-Amidinostreptamine 6-phosphate; dTDP-4-oxo-6-deoxy-D-glucose

[Modules complete in this genome]
  dTDP-L-Rha biosynthesis, Glc-1P => dTDP-L-Rha (M00793)

[Related pathways]
  Polyketide sugar unit biosynthesis
